PlantSEED subsystem: UDP-D-galacturonate biosynthesis

Organism: Vitis vinifera. PlantSEED functional roles with their genes and reactions; genes were assigned by protein similarity to curated Arabidopsis enzymes.

Galacturonokinase (EC 2.7.1.44)
  genes: GSVIVT01035172001
  ATP + D-Galacturonate <=> ADP + H+ + D-Galacturonate 1-phosphate
UDP-sugar pyrophosphorylase (EC 2.7.7.64)
  genes: GSVIVT01008799001, GSVIVT01012124001
  UTP + H+ + beta-L-Arabinose 1-phosphate <=> PPi + UDP-L-ARABINOSE
  PPi + UDPgalacturonate <=> UTP + H+ + D-Galacturonate 1-phosphate
  UTP + H+ + 1-Phospho-alpha-D-glucuronate <=> PPi + UDPglucuronate
UDP-glucuronate 4-epimerase (EC 5.1.3.6)
  genes: GSVIVT01004919001, GSVIVT01018554001, GSVIVT01004648001
  UDPglucuronate <=> UDPgalacturonate

Class: Carbohydrates

MetaCyc pathways covered: UDP-α-D-galacturonate biosynthesis II (from D-galacturonate); UDP-α-D-galacturonate biosynthesis I (from UDP-D-glucuronate)